Organism: Nitrogeniibacter mangrovi M9-3-2, genome GCF_010983895.1 (Betaproteobacteria); 5 of 11 orthologous groups of one pathway present.

- SsnA, Cytosine deaminase (COG0402; EC 3.5.4.1): G3580_RS06815 (WP_173764548.1, 438 aa)
  cytosine + H2O + H(+) = uracil + NH4(+)
- PyrR, Uracil phosphoribosyltransferase (COG2065; EC 2.4.2.9): G3580_RS04120 (WP_173764063.1, 167 aa)
  UMP + diphosphate = 5-phospho-alpha-D-ribose 1-diphosphate + uracil
- DeoA, Thymidine phosphorylase (COG0213; EC 2.4.2.4): G3580_RS16805 (WP_173767439.1, 531 aa)
  thymidine + phosphate = 2-deoxy-alpha-D-ribose 1-phosphate + thymine
- NrdB, Ribonucleotide reductase beta subunit (COG0208; EC 1.17.4.1): G3580_RS15055 (WP_173766856.1, 359 aa)
  a 2'-deoxyribonucleoside 5'-diphosphate + [thioredoxin]-disulfide + H2O = a ribonucleoside 5'-diphosphate + [thioredoxin]-dithiol
- NrdA, Ribonucleotide reductase alpha subunit (COG0209; EC 1.17.4.1): G3580_RS08665 (WP_173764874.1, 954 aa), G3580_RS15060 (WP_173766858.1, 916 aa)
  a 2'-deoxyribonucleoside 5'-diphosphate + [thioredoxin]-disulfide + H2O = a ribonucleoside 5'-diphosphate + [thioredoxin]-dithiol
Not found in this genome: Cdd (COG0295), Upp (COG0035), Udk (COG0572), Tdk (COG1435), Udp (COG2820), URH1 (COG1957)

Pathway or system: Pyrimidine salvage.
